Membrane Lipid Metabolism in Paraburkholderia kururiensis subsp thiooxydans NBRC 107107
Subsystem of EMBL GEMs Paraburkholderia kururiensis subsp thiooxydans NBRC 107107, a genome-scale metabolic model of Paraburkholderia kururiensis subsp thiooxydans NBRC 107107. It holds 54 reactions and 42 genes.
The model file names no subsystems; reactions are grouped by the subsystem or pathway that their identifiers have in BiGG, VMH, KEGG or MetaCyc, so a group may be only a fragment of its pathway.

- Butanoyl-CoA + FAD <-> Crotonoyl-CoA + FADH2 in the cytosol. Acyl-CoA dehydrogenase (butanoyl-CoA) (EC 1.3.99.3), encoded by WP_042299122.1 or WP_042299341.1 or ACYQ4Q_RS02390 [WP_042299469_1] or WP_042301931.1 or WP_042301932.1 or WP_042303938.1.
- (S)-3-Hydroxybutanoyl-CoA <-> Crotonoyl-CoA + H2O in the cytosol. 3-hydroxyacyl-CoA dehydratase (3-hydroxybutanoyl-CoA) (EC 4.2.1.55), encoded by WP_042298827.1 or WP_042299472.1 or WP_042299745.1 or WP_042301119.1 or WP_042302715.1 or WP_042302912.1 or WP_042302949.1 or WP_042303501.1.
- FAD + Hexanoyl-CoA (n-C6:0CoA) <-> FADH2 + Trans-Hex-2-enoyl-CoA in the cytosol. Acyl-CoA dehydrogenase (hexanoyl-CoA) (EC 1.3.99.3), encoded by WP_042299122.1 or WP_042299341.1 or ACYQ4Q_RS02390 [WP_042299469_1] or WP_042301931.1 or WP_042301932.1 or WP_042303938.1.
- (S)-3-Hydroxyhexanoyl-CoA <-> H2O + Trans-Hex-2-enoyl-CoA in the cytosol. 3-hydroxyacyl-CoA dehydratase (3-hydroxyhexanoyl-CoA) (EC 4.2.1.74), encoded by WP_042299472.1 or WP_042299585.1 or WP_042299745.1 or WP_042301119.1 or WP_042302715.1 or WP_042302912.1 or WP_042302949.1 or WP_042303501.1.
- FAD + Octanoyl-CoA (n-C8:0CoA) <-> FADH2 + Trans-Oct-2-enoyl-CoA in the cytosol. Acyl-CoA dehydrogenase (octanoyl-CoA) (EC 1.3.99.3), encoded by WP_042299122.1 or ACYQ4Q_RS02390 [WP_042299469_1] or WP_042301931.1 or WP_042301932.1 or WP_042303938.1.
- (S)-3-Hydroxyoctanoyl-CoA <-> H2O + Trans-Oct-2-enoyl-CoA in the cytosol. 3-hydroxyacyl-CoA dehydratase (3-hydroxyoctanoyl-CoA) (EC 4.2.1.74), encoded by WP_042299472.1 or WP_042299585.1 or WP_042299745.1 or WP_042301119.1 or WP_042302715.1 or WP_042302912.1 or WP_042302949.1 or WP_042303501.1.
- Dodecanoyl-CoA (n-C12:0CoA) + FAD -> Trans-Dodec-2-enoyl-CoA + FADH2 in the cytosol. Acyl-CoA dehydrogenase (dodecanoyl-CoA) (EC 1.3.99.3), encoded by WP_042299122.1 or ACYQ4Q_RS02390 [WP_042299469_1] or WP_042301931.1 or WP_042301932.1 or WP_042303938.1.
- (S)-3-Hydroxydodecanoyl-CoA <-> Trans-Dodec-2-enoyl-CoA + H2O in the cytosol. 3-hydroxyacyl-CoA dehydratase (3-hydroxydodecanoyl-CoA) (EC 4.2.1.74), encoded by WP_042299472.1 or WP_042299745.1 or WP_042301119.1 or WP_042302715.1 or WP_042302912.1 or WP_042302949.1 or WP_042303501.1.
- FAD + Tetradecanoyl-CoA (n-C14:0CoA) <-> FADH2 + Trans-Tetradec-2-enoyl-CoA in the cytosol. Acyl-CoA dehydrogenase (tetradecanoyl-CoA) (EC 1.3.99.3), encoded by WP_042299122.1 or ACYQ4Q_RS02390 [WP_042299469_1] or WP_042301931.1 or WP_042301932.1 or WP_042303938.1.
- Tetradecenoyl-CoA (n-C14:1CoA) <-> Trans-Tetradec-2-enoyl-CoA in the cytosol. 3-cis-2-trans-enoyl-CoA isomerase (EC 5.3.3.8), encoded by WP_042299472.1 or WP_042299745.1 or WP_042300606.1 or WP_042301119.1 or WP_042302912.1 or WP_042303501.1.
- (S)-3-Hydroxytetradecanoyl-CoA <-> H2O + Trans-Tetradec-2-enoyl-CoA in the cytosol. 3-hydroxyacyl-CoA dehydratase (3-hydroxytetradecanoyl-CoA) (EC 4.2.1.74), encoded by WP_042299472.1 or WP_042299585.1 or WP_042299745.1 or WP_042301119.1 or WP_042302715.1 or WP_042302912.1 or WP_042302949.1 or WP_042303501.1.
- FAD + Stearoyl-CoA (n-C18:0CoA) <-> FADH2 + Trans-Octadec-2-enoyl-CoA in the cytosol. Acyl-CoA dehydrogenase (octadecanoyl-CoA), encoded by WP_042299122.1 or ACYQ4Q_RS02390 [WP_042299469_1] or WP_042301931.1 or WP_042301932.1 or WP_042303938.1.
- Octadecenoyl-CoA (n-C18:1CoA) <-> Trans-Octadec-2-enoyl-CoA in the cytosol. 3-cis-2-trans-enoyl-CoA isomerase (EC 5.3.3.8), encoded by WP_042299472.1 or WP_042299745.1 or WP_042300606.1 or WP_042301119.1 or WP_042302912.1 or WP_042303501.1.
- (S)-3-Hydroxyoctadecanoyl-CoA <-> H2O + Trans-Octadec-2-enoyl-CoA in the cytosol. 3-hydroxyacyl-CoA dehydratase (3-hydroxyoctadecanoyl-CoA) (EC 4.2.1.134), encoded by WP_042299472.1 or WP_042299745.1 or WP_042301119.1 or WP_042302912.1 or WP_042302949.1 or WP_042303501.1.
- Hexadecenoyl-CoA (n-C16:1CoA) <-> Trans-Hexadec-2-enoyl-CoA in the cytosol. 3-cis-2-trans-enoyl-CoA isomerase (EC 5.3.3.8), encoded by WP_042299472.1 or WP_042299745.1 or WP_042300606.1 or WP_042301119.1 or WP_042302912.1 or WP_042303501.1.
- FAD + Palmitoyl-CoA (n-C16:0CoA) <-> FADH2 + Trans-Hexadec-2-enoyl-CoA in the cytosol. Acyl-CoA dehydrogenase (hexadecanoyl-CoA) (EC 1.3.99.3), encoded by WP_042299122.1 or ACYQ4Q_RS02390 [WP_042299469_1] or WP_042301931.1 or WP_042301932.1 or WP_042303938.1.
- (S)-3-Hydroxyhexadecanoyl-CoA <-> H2O + Trans-Hexadec-2-enoyl-CoA in the cytosol. 3-hydroxyacyl-CoA dehydratase (3-hydroxyhexadecanoyl-CoA) (EC 4.2.1.74), encoded by WP_042299472.1 or WP_042299585.1 or WP_042299745.1 or WP_042301119.1 or WP_042302715.1 or WP_042302912.1 or WP_042302949.1 or WP_042303501.1.
- 2 Acetyl-CoA <-> Acetoacetyl-CoA + CoA in the cytosol. Acetyl-CoA C-acetyltransferase (EC 2.3.1.9), encoded by WP_017773336.1 or WP_017773772.1 or WP_042298825.1 or WP_042298871.1 or WP_042299125.1 or ACYQ4Q_RS02380 [WP_042299471_1] or WP_042303426.1.
- Acetoacetyl-CoA + H+ + NADH <-> (S)-3-Hydroxybutanoyl-CoA + NAD+ in the cytosol. 3-hydroxyacyl-CoA dehydrogenase (acetoacetyl-CoA) (EC 1.1.1.35), encoded by WP_042302238.1 or WP_042302949.1 or WP_042303393.1.
- (S)-3-Hydroxybutanoyl-CoA + NAD+ -> Acetoacetyl-CoA + H+ + NADH in the cytosol. 3-hydroxyacyl-CoA dehydrogenase (acetoacetyl-CoA) (EC 1.1.1.35), encoded by WP_017776907.1 or WP_042298827.1 or WP_042300606.1 or WP_042302949.1 or WP_042303501.1.
- Acetoacetyl-CoA + CoA -> 2 Acetyl-CoA in the cytosol. 3-ketoacyl-CoA thiolase (EC 2.3.1.9), encoded by WP_042299125.1 or WP_042299343.1.
- Acetyl-CoA + Butanoyl-CoA <-> 3-Oxohexanoyl-CoA + CoA in the cytosol. Acetyl-CoA C-acyltransferase (butanoyl-CoA) (r) (EC 2.3.1.9), encoded by WP_017773336.1 or WP_017773772.1 or WP_042299125.1 or ACYQ4Q_RS02380 [WP_042299471_1].
- 3-Oxohexanoyl-CoA + H+ + NADH <-> (S)-3-Hydroxyhexanoyl-CoA + NAD+ in the cytosol. 3-hydroxyacyl-CoA dehydrogenase (3-oxohexanoyl-CoA) (EC 1.1.1.35), encoded by WP_042299470.1 or WP_042302238.1 or WP_042302949.1 or WP_042303393.1.
- (S)-3-Hydroxyhexanoyl-CoA + NAD+ -> 3-Oxohexanoyl-CoA + H+ + NADH in the cytosol. 3-hydroxyacyl-CoA dehydrogenase (3-oxohexanoyl-CoA) (EC 1.1.1.35), encoded by WP_017776907.1 or WP_042300606.1 or WP_042302949.1 or WP_042303501.1.
- Acetyl-CoA + Hexanoyl-CoA (n-C6:0CoA) <-> 3-Oxooctanoyl-CoA + CoA in the cytosol. Acetyl-CoA C-acyltransferase (hexanoyl-CoA) (r) (EC 2.3.1.9), encoded by WP_017773336.1 or WP_017773772.1 or WP_042299125.1 or ACYQ4Q_RS02380 [WP_042299471_1].
- 3-Oxooctanoyl-CoA + H+ + NADH <-> (S)-3-Hydroxyoctanoyl-CoA + NAD+ in the cytosol. 3-hydroxyacyl-CoA dehydrogenase (3-oxooctanoyl-CoA) (EC 1.1.1.35), encoded by WP_042299470.1 or WP_042302238.1 or WP_042302949.1 or WP_042303393.1.
- (S)-3-Hydroxyoctanoyl-CoA + NAD+ -> 3-Oxooctanoyl-CoA + H+ + NADH in the cytosol. 3-hydroxyacyl-CoA dehydrogenase (3-oxooctanoyl-CoA) (EC 1.1.1.35), encoded by WP_017776907.1 or WP_042300606.1 or WP_042302949.1 or WP_042303501.1.
- Acetyl-CoA + Octanoyl-CoA (n-C8:0CoA) <-> 3-Oxodecanoyl-CoA + CoA in the cytosol. Acetyl-CoA C-acyltransferase (octanoyl-CoA) (r) (EC 2.3.1.9), encoded by WP_017773336.1 or WP_017773772.1 or WP_042299125.1 or ACYQ4Q_RS02380 [WP_042299471_1].
- 3-Oxodecanoyl-CoA + H+ + NADH <-> (S)-3-Hydroxydecanoyl-CoA + NAD+ in the cytosol. 3-hydroxyacyl-CoA dehydrogenase (3-oxodecanoyl-CoA) (EC 1.1.1.35), encoded by WP_042299470.1 or WP_042302238.1 or WP_042302949.1 or WP_042303393.1.
- (S)-3-Hydroxydecanoyl-CoA <-> Trans-Dec-2-enoyl-CoA + H2O in the cytosol. 3-hydroxyacyl-CoA dehydratase (3-hydroxydecanoyl-CoA) (EC 4.2.1.74), encoded by WP_042299472.1 or WP_042299585.1 or WP_042299745.1 or WP_042301119.1 or WP_042302715.1 or WP_042302912.1 or WP_042302949.1 or WP_042303501.1.
- Decanoyl-CoA (n-C10:0CoA) + FAD <-> Trans-Dec-2-enoyl-CoA + FADH2 in the cytosol. Acyl-CoA dehydrogenase (decanoyl-CoA) (EC 1.3.99.3), encoded by WP_042299122.1 or ACYQ4Q_RS02390 [WP_042299469_1] or WP_042301931.1 or WP_042301932.1 or WP_042303938.1.
- (S)-3-Hydroxydecanoyl-CoA + NAD+ -> 3-Oxodecanoyl-CoA + H+ + NADH in the cytosol. 3-hydroxyacyl-CoA dehydrogenase (3-oxodecanoyl-CoA) (EC 1.1.1.35), encoded by WP_017776907.1 or WP_042300606.1 or WP_042302949.1 or WP_042303501.1.
- Acetyl-CoA + Dodecanoyl-CoA (n-C12:0CoA) <-> 3-Oxotetradecanoyl-CoA + CoA in the cytosol. Acetyl-CoA C-acyltransferase (dodecanoyl-CoA) (r) (EC 2.3.1.9), encoded by WP_017773336.1 or WP_017773772.1 or WP_042299125.1 or ACYQ4Q_RS02380 [WP_042299471_1].
- 3-Oxotetradecanoyl-CoA + H+ + NADH <-> (S)-3-Hydroxytetradecanoyl-CoA + NAD+ in the cytosol. 3-hydroxyacyl-CoA dehydrogenase (3-oxotetradecanoyl-CoA) (EC 1.1.1.35), encoded by WP_042299470.1 or WP_042302238.1 or WP_042302949.1 or WP_042303393.1.
- (S)-3-Hydroxytetradecanoyl-CoA + NAD+ -> 3-Oxotetradecanoyl-CoA + H+ + NADH in the cytosol. 3-hydroxyacyl-CoA dehydrogenase (3-oxotetradecanoyl-CoA) (EC 1.1.1.35), encoded by WP_017776907.1 or WP_042300606.1 or WP_042302949.1 or WP_042303501.1.
- Acetyl-CoA + Tetradecanoyl-CoA (n-C14:0CoA) <-> 3-Oxohexadecanoyl-CoA + CoA in the cytosol. Acetyl-CoA C-acyltransferase (tetradecanoyl-CoA) (r) (EC 2.3.1.9), encoded by WP_017773336.1 or WP_017773772.1 or WP_042299125.1 or ACYQ4Q_RS02380 [WP_042299471_1].
- 3-Oxohexadecanoyl-CoA + H+ + NADH <-> (S)-3-Hydroxyhexadecanoyl-CoA + NAD+ in the cytosol. 3-hydroxyacyl-CoA dehydrogenase (3-oxohexadecanoyl-CoA) (EC 1.1.1.35), encoded by WP_042299470.1 or WP_042302238.1 or WP_042302949.1 or WP_042303393.1.
- (S)-3-Hydroxyhexadecanoyl-CoA + NAD+ -> 3-Oxohexadecanoyl-CoA + H+ + NADH in the cytosol. 3-hydroxyacyl-CoA dehydrogenase (3-oxohexadecanoyl-CoA) (EC 1.1.1.35), encoded by WP_017776907.1 or WP_042300606.1 or WP_042302949.1 or WP_042303501.1.
- 3-Oxooctadecanoyl-CoA + CoA <-> Acetyl-CoA + Palmitoyl-CoA (n-C16:0CoA) in the cytosol. Acetyl-CoA acyltransferase (hexadecanoyl-CoA), (r), encoded by WP_017773336.1 or WP_017773772.1 or WP_042299125.1.
- Acetyl-CoA + ATP + Bicarbonate -> ADP + H+ + Malonyl-CoA + Phosphate in the cytosol. Acetyl-CoA carboxylase (EC 6.4.1.2), encoded by ACYQ4Q_RS16555 [WP_017778063_1] and WP_042302526.1 and WP_042302527.1 and WP_042302813.1.
- Acyl carrier protein + Malonyl-CoA <-> CoA + Malonyl-[acyl-carrier protein] in the cytosol. Malonyl-CoA-ACP transacylase (EC 2.3.1.86), encoded by WP_042299864.1 or (acpP [WP_004197638_1] and WP_042299864.1).
- Acetoacetyl-ACP + 14 H+ + 4 Malonyl-[acyl-carrier protein] + 10 NADPH -> 4 Acyl carrier protein + 4 CO2 + Dodecanoyl-ACP (n-C12:0ACP) + 5 H2O + 10 NADP+ in the cytosol. Fatty acid biosynthesis (n-C12:0), encoded by (fabZ [WP_017778148_1] and WP_042299862.1 and WP_042299863.1 and WP_042300966.1) or (fabZ [WP_017778148_1] and WP_042299863.1 and WP_042300966.1 and WP_042300975.1).
- Acyl carrier protein + Acetyl-CoA <-> Acetyl-ACP + CoA in the cytosol. Acetyl-CoA ACP transacylase (EC 2.3.1.86), encoded by WP_042299862.1 or WP_042299865.1 or WP_042300975.1 or WP_042301540.1 or (acpP [WP_004197638_1] and WP_042299865.1).
- Acetyl-ACP + H+ + Malonyl-[acyl-carrier protein] -> Acyl carrier protein + Acetoacetyl-ACP + CO2 in the cytosol. Beta-ketoacyl-ACP synthase (EC 2.3.1.86), encoded by WP_042299862.1 or WP_042299865.1 or WP_042300975.1 or WP_042301540.1 or WP_081884935.1.
- Acetoacetyl-ACP + 17 H+ + 5 Malonyl-[acyl-carrier protein] + 12 NADPH -> 5 Acyl carrier protein + 5 CO2 + 6 H2O + Myristoyl-ACP (n-C14:0ACP) + 12 NADP+ in the cytosol. Fatty acid biosynthesis (n-C14:0), encoded by (fabZ [WP_017778148_1] and WP_042299862.1 and WP_042299863.1 and WP_042300966.1) or (fabZ [WP_017778148_1] and WP_042299863.1 and WP_042300966.1 and WP_042300975.1).
- Acetoacetyl-ACP + 20 H+ + 6 Malonyl-[acyl-carrier protein] + 14 NADPH -> 6 Acyl carrier protein + 6 CO2 + 7 H2O + 14 NADP+ + Palmitoyl-ACP (n-C16:0ACP) in the cytosol. Fatty acid biosynthesis (n-C16:0), encoded by (fabZ [WP_017778148_1] and WP_042299862.1 and WP_042299863.1 and WP_042300966.1) or (fabZ [WP_017778148_1] and WP_042299863.1 and WP_042300966.1 and WP_042300975.1).
- Dodecanoyl-ACP (n-C12:0ACP) + 2 H+ + Malonyl-[acyl-carrier protein] + NADPH -> (R)-3-Hydroxytetradecanoyl-[acyl-carrier protein] + Acyl carrier protein + CO2 + NADP+ in the cytosol. 3-hydroxy-myristoyl-ACP synthesis, encoded by (WP_042299862.1 and WP_042299863.1) or (WP_042299863.1 and WP_042300975.1).
- Acetyl-CoA + H+ + Malonyl-[acyl-carrier protein] -> Acetoacetyl-ACP + CO2 + CoA in the cytosol. Beta-ketoacyl-ACP synthase (2) (EC 2.3.1.180), encoded by WP_042299862.1 or WP_042299865.1 or WP_042301540.1.
- H+ + Malonyl-[acyl-carrier protein] -> Acetyl-ACP + CO2 in the cytosol. Malonyl-ACP decarboxylase (EC 4.1.1.87), encoded by WP_042299862.1 or WP_042299865.1 or WP_042300975.1 or WP_042301540.1.
- 3-Oxododecanoyl-CoA + CoA -> Acetyl-CoA + Decanoyl-CoA (n-C10:0CoA) in the cytosol. Acetyl-CoA C-acyltransferase (decanoyl-CoA) (r) (EC 2.3.1.9), encoded by WP_017773336.1 or WP_017773772.1 or WP_042299125.1 or ACYQ4Q_RS02380 [WP_042299471_1].
- 3-Oxododecanoyl-CoA + H+ + NADH <-> (S)-3-Hydroxydodecanoyl-CoA + NAD+ in the cytosol. 3-hydroxyacyl-CoA dehydrogenase (3-oxododecanoyl-CoA) (EC 1.1.1.35), encoded by WP_042299470.1 or WP_042302238.1 or WP_042302949.1 or WP_042303393.1.
- (S)-3-Hydroxydodecanoyl-CoA + NAD+ -> 3-Oxododecanoyl-CoA + H+ + NADH in the cytosol. 3-hydroxyacyl-CoA dehydrogenase (3-oxododecanoyl-CoA) (EC 1.1.1.35), encoded by WP_017776907.1 or WP_042300606.1 or WP_042302949.1 or WP_042303501.1.
- 3-Oxooctadecanoyl-CoA + H+ + NADH <-> (S)-3-Hydroxyoctadecanoyl-CoA + NAD+ in the cytosol. 3-hydroxyacyl-CoA dehydrogenase (3-oxooctadecanoyl-CoA), peroxisomal (EC 1.1.1.35), encoded by WP_042302238.1 or WP_042302949.1 or WP_042303393.1.
- (S)-3-Hydroxyoctadecanoyl-CoA + NAD+ -> 3-Oxooctadecanoyl-CoA + H+ + NADH in the cytosol. 3-hydroxyacyl-CoA dehydrogenase (3-oxooctadecanoyl-CoA) (EC 1.1.1.35), encoded by WP_042300606.1 or WP_042302949.1 or WP_042303501.1.

Genes: WP_017773336.1, WP_017773772.1, WP_042298825.1, WP_042298871.1, WP_042299125.1, ACYQ4Q_RS02380, WP_042303426.1, ACYQ4Q_RS16555, WP_042302526.1, WP_042302527.1, WP_042302813.1, WP_042299122.1, WP_042299341.1, ACYQ4Q_RS02390, WP_042301931.1, WP_042301932.1, WP_042303938.1, WP_042299862.1, WP_042299865.1, WP_042300975.1, WP_042301540.1, acpP, fabZ, WP_042299863.1, WP_042300966.1, WP_042299472.1, WP_042299745.1, WP_042300606.1, WP_042301119.1, WP_042302912.1, WP_042303501.1, WP_042298827.1, WP_042302715.1, WP_042302949.1, WP_042299585.1, WP_042302238.1, WP_042303393.1, WP_017776907.1, WP_042299470.1, WP_081884935.1, WP_042299343.1, WP_042299864.1